One subsystem of Gut microbiome atlas model msp_1867, a genome-scale metabolic model of unclassified Anaeroplasmataceae (metagenomic species pangenome msp_1867): 10 reactions.
The model file names no subsystems; reactions are grouped by the subsystem or pathway that their identifiers have in BiGG, VMH, KEGG or MetaCyc, so a group may be only a fragment of its pathway.

1. ATP:D-ribose 5-phosphotransferase, EC 2.7.1.15
   ATP + D-Ribose => ADP + ribose-5-phosphate  (cytosol)

2. ATP:D-ribose-5-phosphate pyrophosphotransferase, EC 2.7.6.1
   ATP + ribose-5-phosphate => AMP + PRPP  (cytosol)

3. D-Ribose-5-phosphate ketol-isomerase, EC 5.3.1.6
   ribose-5-phosphate <=> D-Ribulose5-phosphate  (cytosol)

4. D-Ribulose-5-phosphate 3-epimerase, EC 5.1.3.1
   D-Ribulose5-phosphate <=> D-Xylulose5-phosphate  (cytosol)

5. D-Ribose 1,5-phosphomutase, EC 5.4.2.2, 5.4.2.7
   Ribose 1-phosphate <=> ribose-5-phosphate  (cytosol)

6. ATP:2-dehydro-3-deoxy-D-gluconate 6-phosphotransferase, EC 2.7.1.45
   ATP + 2-keto-3-deoxygluconate => ADP + 2-Keto-3-deoxy-6-phosphogluconate  (cytosol)

7. 2-Deoxy-D-ribose 1-phosphate 1,5-phosphomutase, EC 5.4.2.7
   deoxyribose-1-phosphate <=> deoxyribose-5-phosphate  (cytosol)

8. 2-Deoxy-D-ribose-5-phosphate acetaldehyde-lyase, EC 4.1.2.4
   deoxyribose-5-phosphate <=> Acetaldehyde + Glyceraldehyde3-phosphate  (cytosol)

9. Sedoheptulose-7-phosphate:D-glyceraldehyde-3-phosphate, EC 2.2.1.1
   Glyceraldehyde3-phosphate + Sedoheptulose7-phosphate => ribose-5-phosphate + D-Xylulose5-phosphate  (cytosol)

10. Deoxyribokinase, EC 2.7.1.15
   ADP + deoxyribose-5-phosphate <=> ATP + Thyminose  (cytosol)

Subsystem: Pentose phosphate pathway